Non-phosphorylated Entner-Doudoroff pathway in Loktanella salsilacus 1A07899

Genome GCF_024206795.1 (Alphaproteobacteria); 10 of 11 orthologous groups present.

- Gdh, Glucose 1-dehydrogenase (COG1063; EC 1.1.1.47): KBW81_RS17660 (WP_254249096.1, 346 aa), KBW81_RS18190 (WP_254249176.1, 326 aa), KBW81_RS18210 (WP_254249180.1, 355 aa), KBW81_RS18650 (WP_254249433.1, 333 aa)
  (1) D-glucose + NADP(+) = D-glucono-1,5-lactone + NADPH + H(+). (2) D-glucose + NAD(+) = D-glucono-1,5-lactone + NADH + H(+)
- Gld, Glucose 1-dehydrogenase (COG2303; EC 1.1.5.9): KBW81_RS04055 (WP_254248435.1, 552 aa), KBW81_RS12255 (WP_254247359.1, 554 aa), KBW81_RS17895 (WP_254249134.1, 533 aa)
  a quinone + D-glucose = D-glucono-1,5-lactone + a quinol
- Gnl, Gluconolactonase (COG3386; EC 3.1.1.17): KBW81_RS02860 (WP_254248254.1, 275 aa), KBW81_RS10430 (WP_254247124.1, 310 aa)
  D-glucono-1,5-lactone + H2O = D-gluconate + H(+)
- GntK, Gluconate kinase (COG3265; EC 2.7.1.12): KBW81_RS13295 (WP_254247501.1, 167 aa)
  D-gluconate + ATP = 6-phospho-D-gluconate + ADP + H(+)
- GntF, Gluconate kinase (COG1070; EC 2.7.1.12): KBW81_RS09780 (WP_254247028.1, 478 aa)
  D-gluconate + ATP = 6-phospho-D-gluconate + ADP + H(+)
- Gad, Gluconate dehydratase (COG4948; EC 4.2.1.39): KBW81_RS12415 (WP_254247379.1, 321 aa), KBW81_RS17930 (WP_254249136.1, 408 aa)
  D-gluconate = 2-dehydro-3-deoxy-D-gluconate + H2O
- CutA, Glyceraldehyde dehydrogenase large chain (COG1529; EC 1.2.99.8): KBW81_RS10115 (WP_090189886.1, 808 aa), KBW81_RS10170 (WP_254247079.1, 777 aa), KBW81_RS11365 (WP_090190411.1, 787 aa), KBW81_RS11820 (WP_254247303.1, 762 aa), KBW81_RS16975 (WP_254249326.1, 723 aa), KBW81_RS17735 (WP_254249108.1, 731 aa), KBW81_RS17780 (WP_254249115.1, 793 aa)
  D-glyceraldehyde + A + H2O = (R)-glycerate + AH2 + H(+)
- CutB, Glyceraldehyde dehydrogenase medium chain (COG1319; EC 1.2.99.8): KBW81_RS10125 (WP_254249040.1, 284 aa), KBW81_RS11360 (WP_254247246.1, 261 aa), KBW81_RS17730 (WP_254249107.1, 327 aa), KBW81_RS17770 (WP_254249113.1, 277 aa)
  D-glyceraldehyde + A + H2O = (R)-glycerate + AH2 + H(+)
- CutC, Glyceraldehyde dehydrogenase small chain (COG2080; EC 1.2.99.8): KBW81_RS10120 (WP_090189888.1, 164 aa), KBW81_RS10165 (WP_090189902.1, 156 aa), KBW81_RS11370 (WP_245754253.1, 160 aa), KBW81_RS16980 (WP_090190961.1, 152 aa), KBW81_RS17725 (WP_254249106.1, 168 aa), KBW81_RS17775 (WP_254249114.1, 166 aa)
  D-glyceraldehyde + A + H2O = (R)-glycerate + AH2 + H(+)
- GckA, Glycerate 2-kinase (COG2379; EC 2.7.1.165): KBW81_RS11445 (WP_254249055.1, 410 aa), KBW81_RS18725 (WP_254249258.1, 415 aa)
  (R)-glycerate + ATP = (2R)-2-phosphoglycerate + ADP + H(+)
Not found in this genome: GarK (COG1929)
